Polypeptide chain elongation in Parvularcula marina

Class: Protein biosynthesis. Proteins placed by automatic annotation (unreviewed entries).

Other members. Genes: efp (DX908_05445, A0A371RH38)
